Pyrroloquinoline quinone biosynthesis in Caballeronia mineralivorans PML1(12)

Class: Cofactor biosynthesis. Proteins placed by automatic annotation (unreviewed entries).

Member: pyrroloquinoline-quinone synthase (EC 1.3.3.11). Genes: pqqC (EOS_14105, A0A0J1CYX7)
  6-(2-amino-2-carboxyethyl)-7,8-dioxo-1,2,3,4,7,8-hexahydroquinoline-2,4-dicarboxylate + 3 O2 = pyrroloquinoline quinone + 2 H2O2 + 2 H2O + H(+) [RHEA:10692]
Member: PqqA peptide cyclase (EC 1.21.98.4). Genes: pqqE (EOS_14115, A0A0J1G066)
  [PQQ precursor protein] + S-adenosyl-L-methionine = E-Y cross-linked-[PQQ precursor protein] + 5'-deoxyadenosine + L-methionine + H(+) [RHEA:56836]
Other members. Genes: pqqA (EOS_36085, A0A0J1CLU9), pqqB (EOS_14100, A0A0J1CYF3), EOS_14110 (A0A0J1CYF5), pqqA (EOS_14035, A0A0J1CYJ6)
